Pathway: Nicotinate and nicotinamide metabolism - Thermaerobacillus caldiproteolyticus
KEGG pathway acai00760
Organism: Thermaerobacillus caldiproteolyticus (Prokaryotes > Bacteria > Bacilli > Thermaerobacillus)
Genes are placed on KEGG's reference pathway by orthology. The organism may not use every step.
Class: Metabolism > Metabolism of cofactors and vitamins

NAD biosynthesis, aspartate => quinolinate => NAD (module M00115, complete in this genome):
1. L-Aspartate => Iminoaspartate. L-Aspartate + Oxygen <=> Iminoaspartate + Hydrogen peroxide (R00481, EC 1.4.3.16). Catalysed by L-aspartate oxidase: nadB (ISX45_11245).
2. Iminoaspartate => Quinolinate. Quinolinate + 2 H2O + Orthophosphate <=> Iminoaspartate + Glycerone phosphate (R04292, EC 2.5.1.72). Catalysed by quinolinate synthase: nadA (ISX45_11235).
3. Quinolinate => Nicotinate D-ribonucleotide. Nicotinate D-ribonucleotide + Diphosphate + CO2 <=> Quinolinate + 5-Phospho-alpha-D-ribose 1-diphosphate (R03348, EC 2.4.2.19). Catalysed by nicotinate-nucleotide pyrophosphorylase (carboxylating): nadC (ISX45_11240).
4. Nicotinate D-ribonucleotide <=> Deamino-NAD+. ATP + Nicotinate D-ribonucleotide <=> Diphosphate + Deamino-NAD+ (R03005, EC 2.7.7.18). Catalysed by nicotinate-nucleotide adenylyltransferase: ISX45_10830.
5. Deamino-NAD+ => NAD+. ATP + Deamino-NAD+ + Ammonia <=> AMP + Diphosphate + NAD+ (R00189, EC 6.3.1.5). Catalysed by NAD+ synthase: nadE (ISX45_11220).

Further reactions:
Succinate semialdehyde => Succinate. Succinate semialdehyde + NAD+ + H2O <=> Succinate + NADH + H+ (R00713, EC 1.2.1.16). Catalysed by succinate-semialdehyde dehydrogenase / glutarate-semialdehyde dehydrogenase: ISX45_06340.
Succinate semialdehyde => Succinate. Succinate semialdehyde + NADP+ + H2O <=> Succinate + NADPH + H+ (R00714, EC 1.2.1.16, 1.2.1.79). Catalysed by succinate-semialdehyde dehydrogenase / glutarate-semialdehyde dehydrogenase: ISX45_06340.
Nicotinate D-ribonucleotide <=> Nicotinate. Nicotinate D-ribonucleotide + Diphosphate + ADP + Orthophosphate <=> Nicotinate + 5-Phospho-alpha-D-ribose 1-diphosphate + ATP + H2O + H+ (R01724, EC 6.3.4.21). Catalysed by nicotinate phosphoribosyltransferase: ISX45_12265.
Nicotinate D-ribonucleotide => Nicotinate D-ribonucleoside. Nicotinate D-ribonucleotide + H2O <=> Nicotinate D-ribonucleoside + Orthophosphate (R03346, EC 3.1.3.5). Catalysed by 5'-nucleotidase: ISX45_05880, ISX45_13335.
Nicotinate D-ribonucleoside <=> Nicotinate. Nicotinate D-ribonucleoside + Orthophosphate <=> Nicotinate + alpha-D-Ribose 1-phosphate + H+ (R02295, EC 2.4.2.1). Catalysed by purine-nucleoside phosphorylase: ISX45_09605; purine-nucleoside phosphorylase: deoD (ISX45_07180).
Nicotinamide D-ribonucleotide <=> NAD+. ATP + Nicotinamide D-ribonucleotide <=> Diphosphate + NAD+ (R00137, EC 2.7.7.18). Catalysed by nicotinate-nucleotide adenylyltransferase: ISX45_10830.
NAD+ => NADP+. ATP + NAD+ <=> ADP + NADP+ (R00104, EC 2.7.1.23). Catalysed by NAD+ kinase: ISX45_01640, ISX45_12135.
NAD+ => Nicotinamide. NAD+ + Histone N6-acetyl-L-lysine + H2O <=> Nicotinamide + Histone-L-lysine + O-Acetyl-ADP-ribose + H+ (R10633, EC 2.3.1.286). Catalysed by NAD-dependent protein deacetylase/lipoamidase: ISX45_04895, ISX45_06555.
NAD+ => Nicotinamide. NAD+ + Protein N6-acetyl-L-lysine + H2O <=> Nicotinamide + Protein lysine + O-Acetyl-ADP-ribose + H+ (R10634, EC 2.3.1.286). Catalysed by NAD-dependent protein deacetylase/lipoamidase: ISX45_04895, ISX45_06555.
Nicotinamide D-ribonucleotide => Nicotinamide-beta-riboside. Nicotinamide D-ribonucleotide + H2O <=> Nicotinamide-beta-riboside + Orthophosphate (R02323, EC 3.1.3.5). Catalysed by 5'-nucleotidase: ISX45_05880, ISX45_13335.
Nicotinamide-beta-riboside <=> Nicotinamide. Nicotinamide-beta-riboside + Orthophosphate <=> Nicotinamide + alpha-D-Ribose 1-phosphate (R02294, EC 2.4.2.1). Catalysed by purine-nucleoside phosphorylase: ISX45_09605; purine-nucleoside phosphorylase: deoD.

Modules complete in this genome:
NAD biosynthesis, aspartate => quinolinate => NAD (M00115)
